AGORA2 Neisseria sicca VK64: Arginine and proline metabolism
Organism: Neisseria sicca VK64
15 reactions and 12 genes.
Reactions are grouped by the subsystem they have in other AGORA2 strains.

reaction | equation | compartment | EC | gene rule | PMID
4HPROI: trans-4-Hydroxy-L-proline 2-epimerase | trans-4-hydroxy-L-proline ⇌ cis-4-Hydroxy-D-proline | cytoplasm | 5.1.1.8 | HMPREF1051_RS05140 | -
5DOAN: 5-deoxyadenosine nuclosidase | 5-Deoxyadenosine + H2O → 5-deoxyribose + Adenine | cytoplasm | - | - | -
ACOTA: acetylornithine transaminase | N(2)-acetyl-L-ornithine + 2-Oxoglutarate ⇌ 2-acetamido-5-oxopentanoate + L-glutamate | cytoplasm | 2.6.1.11 | HMPREF1051_RS09665 | -
GLU5K: glutamate 5-kinase | ATP + L-glutamate → ADP + L-Glutamate 5-phosphate | cytoplasm | 2.7.2.11 | HMPREF1051_RS09565 | -
G5SDr: Glutamate-5-semialdehyde dehydrogenase, reversible | L-Glutamate 5-phosphate + H+ + NADPH ⇌ L-Glutamate 5-semialdehyde + NADP+ + phosphate | cytoplasm | 1.2.1.41 | HMPREF1051_RS02690 | -
ORNTAC: ornithine transacetylase | N(2)-acetyl-L-ornithine + L-glutamate ⇌ N-acetyl-L-glutamate(2-) + Ornithine | cytoplasm | 2.3.1.35 | HMPREF1051_RS05610 | -
ACGK: acetylglutamate kinase | N-acetyl-L-glutamate(2-) + ATP → N-acetyl-L-gamma-glutamyl phosphate(3-) + ADP | cytoplasm | 2.7.2.8 | HMPREF1051_RS08285 | -
ADMDC: Adenosylmethionine Decarboxylase | S-Adenosyl-L-methionine + H+ → S-Adenosylmethioninamine + CO2 | cytoplasm | 4.1.1.50 | HMPREF1051_RS00490 | -
EHGLAT: L-Erythro-4-Hydroxyglutamate:2-Oxoglutarate Aminotransferase | 2-Oxoglutarate + erythro-4-hydroxy-L-glutamate(1-) → 4-hydroxy-2-oxoglutarate(2-) + L-glutamate | cytoplasm | 2.6.1.1 | HMPREF1051_RS06050 | -
DDPGA: 2-dehydro-3-deoxy-phosphogluconate aldolase | 4-hydroxy-2-oxoglutarate(2-) ⇌ glyoxylate + Pyruvate | cytoplasm | 4.1.2.14 | HMPREF1051_RS10835 and HMPREF1051_RS10835 | -
MTAN: methylthioadenosine nucleosidase | 5-Methylthioadenosine + H2O → 5-Methylthio-D-ribose + Adenine | cytoplasm | 3.2.2.16 | HMPREF1051_RS10010 and HMPREF1051_RS10010 | -
P5CRyr: L-ProlineNADP+ 5-oxidoreductase | NADP+ + L-proline ⇌ 1-Pyrroline-5-carboxylate + 2 H+ + NADPH | cytoplasm | 1.5.1.2 | HMPREF1051_RS08450 | -
PRO1x: L-ProlineNAD+ 5-Oxidoreductase | NAD+ + L-proline → 1-Pyrroline-5-carboxylate + 2 H+ + NADH | cytoplasm | 1.5.1.2, 1.5.99.8 | HMPREF1051_RS08450 | -
PROD2: Proline Dehydrogenase | FAD + L-proline → 1-Pyrroline-5-carboxylate + FADH2 + H+ | cytoplasm | 1.5.-.-, 1.5.99.8 | HMPREF1051_RS11675 | -
PROD3: Proline dehydrogenase (trans-4-Hydroxy-L-proline) | trans-4-hydroxy-L-proline + FAD ⇌ L-1-Pyrroline-3-hydroxy-5-carboxylate + FADH2 + H+ | cytoplasm | 1.5.99.8 | HMPREF1051_RS11675 | -